L-arginine biosynthesis in Polysphondylium violaceum

Class: Amino-acid biosynthesis. Proteins placed by automatic annotation (unreviewed entries).

Sub-pathway: N(2)-acetyl-L-ornithine from L-glutamate
Step 1 of 4: amino-acid N-acetyltransferase (EC 2.3.1.1); glutamate N-acetyltransferase (EC 2.3.1.35). Genes: CYY_004616 (A0A8J4V4Z6)
  L-glutamate + acetyl-CoA = N-acetyl-L-glutamate + CoA + H(+) [RHEA:24292]
  N(2)-acetyl-L-ornithine + L-glutamate = N-acetyl-L-glutamate + L-ornithine [RHEA:15349]
Step 2 of 4: acetylglutamate kinase (EC 2.7.2.8). Genes: CYY_007234 (A0A8J4PNY6)
  N-acetyl-L-glutamate + ATP = N-acetyl-L-glutamyl 5-phosphate + ADP [RHEA:14629]

Not placed at a step:
Other members. Genes: CYY_004143 (A0A8J4Q5Y5), CYY_002452 (A0A8J4Q7V0)
